EMBL GEMs Altererythrobacter troitsensis JCM 17037, a genome-scale metabolic model of Altererythrobacter troitsensis JCM 17037: subsystems with one or two reactions
The model file names no subsystems; reactions are grouped by the subsystem or pathway that their identifiers have in BiGG, VMH, KEGG or MetaCyc, so a group may be only a fragment of its pathway.

- Coenzyme A + 3-Oxoadipyl-CoA -> Acetyl-CoA + Succinyl-CoA in the cytosol. 3-oxoadipyl-CoA thiolase (EC 2.3.1.174), encoded by WP_057882049.1 or WP_057883501.1.
Subsystem: Benzoate degradation

- N-Acetyl-D-glucosamine 6-phosphate <-> N-Acetyl-D-glucosamine 1-phosphate in the cytosol. Phosphoacetylglucosamine mutase (EC 5.4.2.3), no gene assigned.
Subsystem: Aminosugars metabolism

- (S)-2-Acetolactate + H+ -> CO2 + R Acetoin in the cytosol. Acetolactate decarboxylase (EC 4.1.1.5), no gene assigned.
Subsystem: Carbohydrate Metabolism

- AMP + Inorganic triphosphate <-> ADP + Diphosphate in the cytosol. Adenylate kinase (Inorganic triphosphate) (EC 2.7.4.3), encoded by WP_057884042.1.
- ATP + Ammonium + UTP -> ADP + CTP + 2 H+ + Phosphate in the cytosol. CTP synthase  NH3 (EC 6.3.4.2), encoded by WP_057882717.1.
Subsystem: Nucleotide Metabolism

- DAMP + DATP <-> 2 DADP in the cytosol. Adenylate kinase (d form), encoded by WP_057884042.1.
- ATP + H+ + Sulfate -> Adenosine 5'-phosphosulfate + Diphosphate in the cytosol. Sulfate adenylyltransferase (EC 2.7.7.4), encoded by WP_057883671.1 and WP_057883672.1.
Subsystem: Nucleotides

- 5-amino-1-(5-phospho-D-ribosyl)imidazole + H2O -> 4-Amino-5-hydroxymethyl-2-methylpyrimidine + Glycolaldehyde + 0.5 O2 + Phosphate in the cytosol. 4 amino 5 hydroxymethyl 2 methylpyrimidine synthetase, encoded by WP_057883545.1.
Subsystem: Coenzymes and prosthetic groups

- D-Glyceraldehyde + H+ + Nicotinamide adenine dinucleotide phosphate - reduced -> Glycerol + Nicotinamide adenine dinucleotide phosphate in the cytosol. Alcohol dehydrogenase  glycerol  NADP (EC 1.1.1.72), encoded by WP_057882152.1 or WP_057884647.1.
- D-Glyceraldehyde + H2O + Nicotinamide adenine dinucleotide -> (R)-Glycerate + 2 H+ + Nicotinamide adenine dinucleotide - reduced in the cytosol. D-Glyceraldehyde dehydrogenase (EC 1.2.1.3), encoded by WP_057882458.1.
Subsystem: Glycerolipid metabolism

- Hydrogen peroxide + Methanol -> Formaldehyde + 2 H2O in the cytosol. Peroxidase (multiple substrates) (EC 1.11.1.7), encoded by WP_057883385.1.
- Formaldehyde + H2O + Nicotinamide adenine dinucleotide -> Formate + 2 H+ + Nicotinamide adenine dinucleotide - reduced in the cytosol. Aldehyde dehydrogenase  formaldehyde  NAD (EC 1.2.1.46), encoded by WP_057882458.1 or WP_057883126.1.
Subsystem: Redox Metabolism

- 2-Demethylmenaquinone 8 + S-Adenosyl-L-methionine + H+ -> S-Adenosyl-L-homocysteine + Menaquinol 8 in the cytosol. S-adenosylmethione:2-demthylmenaquinone methyltransferase (menaquinone 8), encoded by WP_057882801.1.
Subsystem: Ubiquinone Biosynthesis

- Betaine aldehyde + H2O + Nicotinamide adenine dinucleotide -> Glycine betaine + 2 H+ + Nicotinamide adenine dinucleotide - reduced in the cytosol. Betaine-aldehyde dehydrogenase (EC 1.2.1.8), encoded by WP_057882458.1.
- Glycine + H+ + Lipoylprotein -> CO2 + S Aminomethyldihydrolipoylprotein in the cytosol. Glycine-cleavage complex (EC 1.4.4.2), no gene assigned.
Subsystem: Glycine, serine and threonine metabolism

- Betaine aldehyde + H2O + Nicotinamide adenine dinucleotide phosphate -> Glycine betaine + 2 H+ + Nicotinamide adenine dinucleotide phosphate - reduced in the cytosol. Betaine-aldehyde dehydrogenase (EC 1.2.1.8), encoded by WP_057882458.1.
Subsystem: Alternate Carbon and Nitrogen source, Amines and Polyamines Metabolism

- Coenzyme A + 4 H+ + O-Succinylbenzoyl-CoA <-> Succinyl-CoA + Benzoyl-CoA in the cytosol. Benzoylsuccinyl-CoA thiolase, no gene assigned.
- 4 H+ + Succinyl-CoA + Benzoate <-> Succinate + Benzoyl-CoA in the cytosol. Succinyl:benzoate CoA transferase, no gene assigned.
Subsystem: Aromatic Compound degradation

- Choline + Nicotinamide adenine dinucleotide -> Betaine aldehyde + H+ + Nicotinamide adenine dinucleotide - reduced in the cytosol. Choline dehydrogenase (EC 1.1.1.1), encoded by WP_057882021.1.
Subsystem: Other Amino Acid Metabolism

- ATP + Deoxyadenosine -> ADP + DAMP + H+ in the cytosol. Deoxyadenosine kinase (EC 2.7.1.76), no gene assigned.
- ATP + Deoxyguanosine -> ADP + DGMP + H+ in the cytosol. Deoxyguanosine kinase (EC 2.7.1.113, 2.7.1.145, 2.7.1.74), no gene assigned.
Subsystem: Purine metabolism

- CTP + H+ + H2O -> Ammonium + UTP in the cytosol. DCTP deaminase (EC 3.5.4.13), encoded by WP_057882362.1.
- ITP + Uridine -> H+ + IDP + UMP in the cytosol. Uridine kinase (ITP:Uridine) (EC 2.7.1.48), no gene assigned.
Subsystem: Pyrimidine metabolism

- Dihydroneopterin -> Glycolaldehyde + 2 Amino 4 hydroxy 6 hydroxymethyl 7 8 dihydropteridine in the cytosol. Dihydroneopterin aldolase, no gene assigned.
- 4-Aminobenzoate + 2 Amino 4 hydroxy 6 hydroxymethyl 7 8 dihydropteridine -> Dihydropteroate + H2O in the cytosol. Dihydropteroate synthase, encoded by WP_057884098.1.
Subsystem: Folate biosynthesis

- FMN + H+ + Nicotinamide adenine dinucleotide phosphate - reduced -> Nicotinamide adenine dinucleotide phosphate + Flavin mononucleotide reduced in the cytosol. FMN reductase  NADPH dependent, no gene assigned.
Subsystem: Membrane bioenergetics

- Nicotinamide adenine dinucleotide phosphate + Reduced ferredoxin <-> H+ + Nicotinamide adenine dinucleotide phosphate - reduced + Oxidized ferredoxin in the cytosol. FRDO (EC 1.18.1.2), encoded by WP_057882905.1 and WP_057882906.1.
Subsystem: Respiratory chain

- Flavin adenine dinucleotide oxidized [cytosol] + D-Gluconate [periplasm] <-> Flavin adenine dinucleotide reduced [cytosol] + 2-Dehydro-D-gluconate [periplasm]. GADktpp (EC 1.1.99.3), no gene assigned.
Subsystem: Glycolysis

- 5,6,7,8-Tetrahydrofolate + S Aminomethyldihydrolipoylprotein -> 5,10-Methylenetetrahydrofolate + Ammonium + Dihydrolipolprotein in the cytosol. Glycine cleavage complex (EC 2.1.2.10), no gene assigned.
Subsystem: One carbon pool by folate

- Glycolate + O2 -> Glyoxylate + Hydrogen peroxide in the cytosol. Glycolate oxidase (EC 1.1.3.15), no gene assigned.
- Glyoxylate + H2O + Nicotinamide adenine dinucleotide -> 2 H+ + Nicotinamide adenine dinucleotide - reduced + Oxalate in the cytosol. Glyoxylate oxidase, encoded by WP_057882458.1.
Subsystem: Glyoxylate and dicarboxylate metabolism

- (R)-S-Lactoylglutathione <-> Reduced glutathione + Methylglyoxal in the cytosol. Glyoxalase I; Ni-dependent (EC 4.4.1.5), encoded by WP_057884385.1.
Subsystem: Calvin cycle/Pentose phosphate pathway

- 2 Reduced glutathione + Hydrogen peroxide -> Oxidized glutathione + 2 H2O in the cytosol. Glutathione peridoxase (EC 1.11.1.9), encoded by WP_057882895.1.
- Reduced glutathione + H2O -> Cys-Gly + L-Glutamate in the cytosol. Glutathione hydralase (periplasmic) (EC 3.4.19, 3.4.19.13), no gene assigned.
Subsystem: Glutathione metabolism

- 14 H2O + Laminarin (n=30 repeat units, beta -1,3 glc) -> 15 Laminaribiose in the extracellular space. Laminarinase (extracellular), encoded by WP_057883095.1.
Subsystem: Laminarine Metabolism

- H2O + Maltose -> 2 D-Glucose in the cytosol. Alpha glucosidase (EC 3.2.1.20), encoded by WP_083495445.1.
Subsystem: Starch and sucrose metabolism

- D-Glucose 6-phosphate -> 1D-myo-Inositol 1-phosphate in the cytosol. Myo Inositol 1 phosphate synthase (EC 5.5.1.4), no gene assigned.
Subsystem: Inositol phosphate metabolism

- Coenzyme A + Nicotinamide adenine dinucleotide + Propanal <-> H+ + Nicotinamide adenine dinucleotide - reduced + Propanoyl-CoA in the cytosol. Methylmalonate-semialdehyde dehydrogenase (propanol) (EC 1.2.1.87), encoded by WP_057883665.1.
Subsystem: 1 2 Propanediol Catabolism

- Coenzyme A + Malonate semialdehyde + Nicotinamide adenine dinucleotide -> Acetyl-CoA + CO2 + Nicotinamide adenine dinucleotide - reduced in the cytosol. Methylmalonate-semialdehyde dehydrogenase (malonic semialdehyde) (EC 1.2.1.27), encoded by WP_057883665.1.
Subsystem: Inositol Metabolism

- ATP + Deamino-NAD+ + L-Glutamine + H2O -> AMP + L-Glutamate + H+ + Nicotinamide adenine dinucleotide + Diphosphate in the cytosol. Nicotinate-mononucleotide adenylyltransferase (EC 6.3.5.1), encoded by WP_057883077.1.
- H2O + NMN -> Phosphate + N Ribosylnicotinamide C11H15N2O5 in the cytosol. Nicotinamide ribonucleotide phosphohydrolase (EC 3.1.3.5), no gene assigned.
Subsystem: NAD Metabolism

- H+ + Ammonia <-> Ammonium in the cytosol. Ammomnium proton dissociation, spontaneous (no gene).
Subsystem: Other

- ATP + H2O -> ADP + H+ + Phosphate in the cytosol. Nucleoside-triphosphatase (ATP) (EC 3.6.4.9), encoded by WP_057881970.1 or WP_057883370.1 or WP_057884423.1.
- ATP + H2O -> ADP + H+ + Phosphate in the cytosol. ATP maintenance requirement (EC 3.6.1.15, 3.6.1.3, 3.6.1.5), spontaneous (no gene).
Subsystem: Biomass and maintenance functions

- H2O + Phosphatidylethanolamine (dihexadecanoyl, n-C16:0) -> 2-Acyl-sn-glycero-3-phosphoethanolamine (n-C16:0) + H+ + Hexadecanoate (n-C16:0) in the cytosol. PLIPA1E160 (EC 3.1.1.32), no gene assigned.
- H2O + Phosphatidylethanolamine (dioctadecanoyl, n-C18:0) -> 2-Acyl-sn-glycero-3-phosphoethanolamine (n-C18:0) + H+ + Octadecanoate (n-C18:0) in the cytosol. PLIPA1E180 (EC 3.1.1.32), no gene assigned.
Subsystem: Fatty Acid Metabolism

- ATP + Diphosphate -> ADP + Inorganic triphosphate in the cytosol. Polyphosphate kinase, encoded by WP_057882050.1 or WP_057883463.1.
- ATP + Phosphate -> ADP + Diphosphate in the cytosol. Polyphosphate kinase, encoded by WP_057882050.1.
Subsystem: Respiration

- H+ [extracellular space] + D-Sorbitol [extracellular space] -> H+ [cytosol] + D-Sorbitol [cytosol]. D sorbitol transport in via proton symport, encoded by WP_057883214.1.
Subsystem: Secondary transporters

- Pyruvate + L-Serine <-> L-Alanine + Hydroxypyruvate in the cytosol. Serine-pyruvate aminotransferase (EC 2.6.1.51), no gene assigned.
Subsystem: Alanine, aspartate and glutamate metabolism

- H+ + Nicotinamide adenine dinucleotide phosphate - reduced + Succinyl-CoA <-> Coenzyme A + Nicotinamide adenine dinucleotide phosphate + Succinic semialdehyde in the cytosol. Succinyl-coA reductase (NADPH) (EC 1.2.1.76), no gene assigned.
Subsystem: Oxidoreduction of electron transfer metabolites

- ATP [cytosol] + H2O [cytosol] + Succinate [extracellular space] -> ADP [cytosol] + H+ [cytosol] + Phosphate [cytosol] + Succinate [cytosol]. Succinate transport via ABC system, encoded by WP_057882490.1.
Subsystem: SUCC transport

- Succinate [cytosol] + Fumarate [extracellular space] <-> Fumarate [cytosol] + Succinate [extracellular space]. Succinate:fumarate antiporter, no gene assigned.
Subsystem: FUM transport

- ATP [cytosol] + H2O [cytosol] + Sucrose [extracellular space] -> ADP [cytosol] + H+ [cytosol] + Phosphate [cytosol] + Sucrose [cytosol]. Sucrose transport in via ABC transport, no gene assigned.
Subsystem: SUC transport

- Hydrogen peroxide + Reduced thioredoxin -> 2 H2O + Oxidized thioredoxin in the cytosol. Hydrogen peroxide reductase (thioredoxin) (EC 1.11.1.16), encoded by WP_057882085.1 and WP_057882933.1.
Subsystem: Cofactor and Prosthetic Group Metabolism